EMBL GEMs Ehrlichia canis str Jake: Transport, extracellular
Organism: Ehrlichia canis str Jake
22 reactions and 6 genes.
The model file names no subsystems; reactions are grouped by the subsystem or pathway that their identifiers have in BiGG, VMH, KEGG or MetaCyc, so a group may be only a fragment of its pathway.

reaction | equation | compartment | EC | gene rule | PMID
Acetaldehyde reversible transport | Acetaldehyde [extracellular space] ⇌ Acetaldehyde [cytosol] | several | - | none (spontaneous) | -
L alanine reversible transport via proton symport | L-Alanine [extracellular space] + H+ [extracellular space] ⇌ L-Alanine [cytosol] + H+ [cytosol] | several | - | WP_011304419.1 | -
Alanine-Sodium symporter | L-Alanine [extracellular space] + Sodium [extracellular space] → L-Alanine [cytosol] + Sodium [cytosol] | several | - | WP_011304419.1 | -
Benzoate transport (diffusion) | Benzoate [extracellular space] ⇌ Benzoate [cytosol] | several | - | none (spontaneous) | -
CO2 transporter via diffusion | CO2 [extracellular space] ⇌ CO2 [cytosol] | several | - | none (spontaneous) | -
Ethanolamine transport via diffusion  extracellular | Ethanolamine [extracellular space] ⇌ Ethanolamine [cytosol] | several | - | - | -
Glycolate transport via proton symport, reversible | Glycolate [extracellular space] + H+ [extracellular space] ⇌ Glycolate [cytosol] + H+ [cytosol] | several | - | - | -
Glycerol transport via channel | Glycerol [cytosol] ⇌ Glycerol [extracellular space] | several | - | - | -
Glycine reversible transport via proton symport | Glycine [extracellular space] + H+ [extracellular space] ⇌ Glycine [cytosol] + H+ [cytosol] | several | - | WP_011304419.1 | -
Guanosine transport in via proton symport | Guanosine [extracellular space] + H+ [extracellular space] → Guanosine [cytosol] + H+ [cytosol] | several | - | - | -
H2O transport via diffusion | H2O [extracellular space] ⇌ H2O [cytosol] | several | - | none (spontaneous) | -
H2St | Hydrogen sulfide [extracellular space] ⇌ Hydrogen sulfide [cytosol] | several | - | none (spontaneous) | -
Potassium reversible transport  via proton symport | H+ [extracellular space] + Potassium [extracellular space] → H+ [cytosol] + Potassium [cytosol] | several | - | WP_011304224.1 or WP_011304984.1 | -
L methionine reversible transport via proton symport | H+ [extracellular space] + L-Methionine [extracellular space] ⇌ H+ [cytosol] + L-Methionine [cytosol] | several | - | - | -
Sodium proton antiporter  HNA is 11 | Sodium [cytosol] + H+ [extracellular space] → H+ [cytosol] + Sodium [extracellular space] | several | - | WP_011304250.1 or WP_011304786.1 | -
Ammonia reversible transport | Ammonium [extracellular space] ⇌ Ammonium [cytosol] | several | - | none (spontaneous) | -
O2 transport  diffusion | O2 [extracellular space] ⇌ O2 [cytosol] | several | - | none (spontaneous) | -
Pantothenate sodium symporter | Sodium [extracellular space] + (R)-Pantothenate [extracellular space] ⇌ Sodium [cytosol] + (R)-Pantothenate [cytosol] | several | - | - | -
L proline reversible transport via proton symport | H+ [extracellular space] + L-Proline [extracellular space] ⇌ H+ [cytosol] + L-Proline [cytosol] | several | - | WP_044262104.1 | -
Putrescine/ornithine antiporter | Ornithine [cytosol] + Putrescine [extracellular space] ⇌ Putrescine [cytosol] + Ornithine [extracellular space] | several | - | - | -
Succinate transport via proton symport | H+ [extracellular space] + Succinate [extracellular space] ⇌ H+ [cytosol] + Succinate [cytosol] | several | - | - | -
Xanthosine transport in via proton symport | H+ [extracellular space] + Xanthosine [extracellular space] ⇌ H+ [cytosol] + Xanthosine [cytosol] | several | - | - | -

Genes: WP_011304419.1, WP_011304224.1, WP_011304984.1, WP_011304250.1, WP_011304786.1, WP_044262104.1